# Carbon fixation in photosynthetic organisms - Candida orthopsilosis
KEGG pathway cot00710
Organism: Candida orthopsilosis (Eukaryotes > Fungi > Ascomycetes > Pichiomycetes)
Genes are placed on KEGG's reference pathway by orthology. The organism may not use every step.
Class: Metabolism > Energy metabolism

Reductive pentose phosphate cycle (Calvin cycle) (module M00165, partly present)
1) CO2 + D-Ribulose 1,5-bisphosphate => 3-Phospho-D-glycerate. Reaction R00024. No gene is listed for this step.
2) 3-Phospho-D-glycerate => 3-Phospho-D-glyceroyl phosphate. ATP + 3-Phospho-D-glycerate <=> ADP + 3-Phospho-D-glyceroyl phosphate (R01512, EC 2.7.2.3). Catalysed by phosphoglycerate kinase: CORT_0F03920.
3) 3-Phospho-D-glyceroyl phosphate => D-Glyceraldehyde 3-phosphate. D-Glyceraldehyde 3-phosphate + Orthophosphate + NAD+ <=> 3-Phospho-D-glyceroyl phosphate + NADH + H+ (R01061, EC 1.2.1.12). Catalysed by glyceraldehyde 3-phosphate dehydrogenase (phosphorylating): CORT_0C00480.
4) D-Glyceraldehyde 3-phosphate <=> Glycerone phosphate (R01015, EC 5.3.1.1). Catalysed by triosephosphate isomerase (TIM): CORT_0C01170.
5) D-Glyceraldehyde 3-phosphate + Glycerone phosphate => D-Fructose 1,6-bisphosphate. D-Fructose 1,6-bisphosphate <=> Glycerone phosphate + D-Glyceraldehyde 3-phosphate (R01068, EC 4.1.2.13). Catalysed by fructose-bisphosphate aldolase, class II: CORT_0E01280.
6) D-Fructose 1,6-bisphosphate => D-Fructose 6-phosphate. D-Fructose 1,6-bisphosphate + H2O <=> D-Fructose 6-phosphate + Orthophosphate (R00762, EC 3.1.3.11). Catalysed by fructose-1,6-bisphosphatase I: CORT_0C01080.
7) D-Fructose 6-phosphate + D-Glyceraldehyde 3-phosphate <=> D-Erythrose 4-phosphate + D-Xylulose 5-phosphate (R01067, EC 2.2.1.1). Catalysed by transketolase: CORT_0A04750.
8) D-Erythrose 4-phosphate + Glycerone phosphate => Sedoheptulose 1,7-bisphosphate. Sedoheptulose 1,7-bisphosphate <=> Glycerone phosphate + D-Erythrose 4-phosphate (R01829, EC 4.1.2.13). Catalysed by fructose-bisphosphate aldolase, class II: CORT_0E01280.
9) From the product of step 7: D-Erythrose 4-phosphate + D-Fructose 6-phosphate => Sedoheptulose 7-phosphate + D-Glyceraldehyde 3-phosphate. Sedoheptulose 7-phosphate + D-Glyceraldehyde 3-phosphate <=> D-Erythrose 4-phosphate + D-Fructose 6-phosphate (R08575, EC 2.2.1.2). Catalysed by transaldolase: CORT_0D02680.
10) From the product of step 8: Sedoheptulose 1,7-bisphosphate => Sedoheptulose 7-phosphate. Reaction R01845. No gene is listed for this step.
11) Sedoheptulose 7-phosphate + D-Glyceraldehyde 3-phosphate <=> D-Ribose 5-phosphate + D-Xylulose 5-phosphate (R01641, EC 2.2.1.1). Catalysed by transketolase: CORT_0A04750.
12) D-Ribose 5-phosphate <=> D-Ribulose 5-phosphate (R01056, EC 5.3.1.6). Catalysed by ribose 5-phosphate isomerase A: CORT_0D07210.
13) From the product of step 11: D-Xylulose 5-phosphate => D-Ribulose 5-phosphate. D-Ribulose 5-phosphate <=> D-Xylulose 5-phosphate (R01529, EC 5.1.3.1). Catalysed by ribulose-phosphate 3-epimerase: CORT_0H00230.
14) D-Ribulose 5-phosphate => D-Ribulose 1,5-bisphosphate. Reaction R01523. No gene is listed for this step.

C4-dicarboxylic acid cycle, phosphoenolpyruvate carboxykinase type (module M00170, partly present)
1) Phosphoenolpyruvate => Oxaloacetate. Reaction R00345. No gene is listed for this step.
2) Oxaloacetate <=> L-Aspartate. L-Aspartate + 2-Oxoglutarate <=> Oxaloacetate + L-Glutamate (R00355, EC 2.6.1.1). Catalysed by aspartate aminotransferase, cytoplasmic: CORT_0E00470, CORT_0G02000; aspartate aminotransferase, mitochondrial: CORT_0A05860.
3) L-Aspartate <=> Oxaloacetate. Reaction R00355 (CORT_0E00470, CORT_0G02000, CORT_0A05860), as in step 2 of module M00170.
4) Oxaloacetate => Phosphoenolpyruvate. ATP + Oxaloacetate <=> ADP + Phosphoenolpyruvate + CO2 (R00341, EC 4.1.1.49). Catalysed by phosphoenolpyruvate carboxykinase (ATP): CORT_0A00610.

Further reactions
  Oxaloacetate => (S)-Malate. (S)-Malate + NAD+ <=> Oxaloacetate + NADH + H+ (R00342, EC 1.1.1.37). Catalysed by malate dehydrogenase: CORT_0C03740, CORT_0E00500.
  Pyruvate <=> L-Alanine. L-Alanine + 2-Oxoglutarate <=> Pyruvate + L-Glutamate (R00258, EC 2.6.1.2). Catalysed by alanine transaminase: CORT_0C03530.
